Aminopropylcadaverine Biosynthesis (PW492778)

Organism: Grimontia hollisae CIP 101886
Category: Metabolic
Propagated by homology from PW002039

Description
Aminopropylcadaverine, a polyamine, is the final product of aminopropylcadaverine biosynthesis pathway. Polyamines are involved in protein synthesis, DNA and RNA related processes, as well as the facilitation of cell stress resistance and membrane integrity; therefore polyamines are essential for cell growth. In this pathway, L-lysine is produced by lysine biosynthesis, then lysine decarboxylase will convert L-lysine into cadaverine. In the final step, spermidine synthase will catalyze cadaverine and decarboxy-SAM to aminopropylcadaverine as well as 5'-Methylthioadenosine.

Genes in the diagram
speE

Compounds and other labels in the diagram
5'-Methylthioadenosine; Aminopropylcadaverine; Cadaverine; Carbon dioxide; carboxy-S-adenosyl-L-methionine; Decarboxy-SAM; Hydrogen Ion; L-Lysine; Protein